# Pantothenate and CoA biosynthesis - Desulfobaculum bizertense
KEGG pathway pbiz00770
Organism: Desulfobaculum bizertense (Prokaryotes > Bacteria > Thermodesulfobacteriota > Desulfobaculum)
Derived from the reference map by orthology, which does not show that the pathway is active here.
Class: Metabolism > Metabolism of cofactors and vitamins

Reactions:
- D-4'-Phosphopantothenate => (R)-4'-Phosphopantothenoyl-L-cysteine. CTP + D-4'-Phosphopantothenate + L-Cysteine <=> CMP + Diphosphate + (R)-4'-Phosphopantothenoyl-L-cysteine (R04231, EC 6.3.2.5). Catalysed by phosphopantothenoylcysteine decarboxylase / phosphopantothenate---cysteine ligase: coaBC (LWC08_11660).
- (R)-4'-Phosphopantothenoyl-L-cysteine => Pantetheine 4'-phosphate. (R)-4'-Phosphopantothenoyl-L-cysteine <=> Pantetheine 4'-phosphate + CO2 (R03269, EC 4.1.1.36). Catalysed by phosphopantothenoylcysteine decarboxylase / phosphopantothenate---cysteine ligase: coaBC.
- Pantetheine 4'-phosphate <=> Dephospho-CoA. ATP + Pantetheine 4'-phosphate <=> Diphosphate + Dephospho-CoA (R03035, EC 2.7.7.3). Catalysed by pantetheine-phosphate adenylyltransferase: coaD (LWC08_03295).
- L-Valine <=> 3-Methyl-2-oxobutanoic acid. L-Valine + 2-Oxoglutarate <=> 3-Methyl-2-oxobutanoic acid + L-Glutamate (R01214, EC 2.6.1.42). Catalysed by branched-chain amino acid aminotransferase: LWC08_00995, LWC08_05535.
- Pantothenate => D-4'-Phosphopantothenate. ATP + Pantothenate <=> ADP + D-4'-Phosphopantothenate (R03018, EC 2.7.1.33). Catalysed by type III pantothenate kinase: LWC08_14420.
- Pantetheine 4'-phosphate <=> Dephospho-CoA. Dephospho-CoA + H2O <=> Pantetheine 4'-phosphate + AMP (R03036, EC 3.6.1.9). Catalysed by nucleoside triphosphate diphosphatase: mazG (LWC08_12020).
- CoA + Apo-[acyl-carrier protein] => Acyl-carrier protein + Adenosine 3',5'-bisphosphate. CoA + Apo-[acyl-carrier protein] <=> Adenosine 3',5'-bisphosphate + Acyl-carrier protein (R01625, EC 2.7.8.7). Catalysed by holo-[acyl-carrier protein] synthase: LWC08_04255.
- Pyruvate => (S)-2-Acetolactate. (S)-2-Acetolactate + CO2 <=> 2 Pyruvate (R00226, EC 2.2.1.6). Catalysed by acetolactate synthase I/II/III large subunit: ilvB (LWC08_10115); acetolactate synthase I/III small subunit: ilvN (LWC08_10120).
- (S)-2-Acetolactate => (R)-2,3-Dihydroxy-3-methylbutanoate. (R)-2,3-Dihydroxy-3-methylbutanoate + NADP+ <=> (S)-2-Acetolactate + NADPH + H+ (R04439, EC 1.1.1.86). Catalysed by ketol-acid reductoisomerase: ilvC (LWC08_03365).
- (R)-2,3-Dihydroxy-3-methylbutanoate => 3-Methyl-2-oxobutanoic acid. (R)-2,3-Dihydroxy-3-methylbutanoate <=> 3-Methyl-2-oxobutanoic acid + H2O (R04441, EC 4.2.1.9). Catalysed by dihydroxy-acid dehydratase: ilvD (LWC08_12220).
- 5,6-Dihydrouracil => 3-Ureidopropionate. 5,6-Dihydrouracil + H2O <=> 3-Ureidopropionate (R02269, EC 3.5.2.2). Catalysed by dihydropyrimidinase: hydA (LWC08_13675).
- Pantetheine => Pantetheine 4'-phosphate. ATP + Pantetheine <=> ADP + Pantetheine 4'-phosphate (R02971, EC 2.7.1.33). Catalysed by type III pantothenate kinase: LWC08_14420.
- N-((R)-Pantothenoyl)-L-cysteine => (R)-4'-Phosphopantothenoyl-L-cysteine. ATP + N-((R)-Pantothenoyl)-L-cysteine <=> ADP + (R)-4'-Phosphopantothenoyl-L-cysteine (R04391, EC 2.7.1.33). Catalysed by type III pantothenate kinase: LWC08_14420.

Modules complete in this genome:
- Valine/isoleucine biosynthesis, pyruvate => valine / 2-oxobutanoate => isoleucine (M00019)
